UTP and CTP dephosphorylation I

Organism: Citrus sinensis
Source: SweetorangeCyc enzyme list, placed on PMN pathways by enzyme name (computationally predicted pathway/genome database)

Reactions in order:
1. 2 H2O + UTP => 2 H+ + 2 phosphate + UMP (EC 3.6.1.5; RXN-12199)
   no enzyme is linked to this step in the database
2. UMP + H2O => uridine + phosphate (EC 3.1.3.5; RXN-14025)
   no enzyme is linked to this step in the database
3. 2 H2O + CTP => 2 H+ + 2 phosphate + CMP (EC 3.6.1.5; RXN-12200)
   no enzyme is linked to this step in the database
4. CMP + H2O => cytidine + phosphate (EC 3.1.3.91, 3.1.3.5; RXN-14026)
   enzyme: CMP phosphatase, encoded by ORANGE1.1G016842M.G
5. ATP + UTP + L-glutamine + H2O => 2 H+ + ADP + phosphate + CTP + L-glutamate (EC 6.3.4.2; CTPSYN-RXN)
   enzyme: CTP synthetase, encoded by ORANGE1.1G048183M.G, ORANGE1.1G008567M.G, ORANGE1.1G006689M.G

Genes (4): ORANGE1.1G016842M.G, ORANGE1.1G048183M.G, ORANGE1.1G008567M.G, ORANGE1.1G006689M.G

Identifier: PWY-7185
Synonyms: pyrimidine nucleotides dephosphorylation
Pathway class: UTP and CTP Dephosphorylation
Linked pathways: UTP -> superpathway of pyrimidine ribonucleotides de novo biosynthesis
Evidence in the reference record: computational

Summary (from the reference record of this pathway):
General Background The de novo pathway of pyrimidine nucleotide synthesis produces only the uridine ribonucleotide UMP. All other ribo- and deoxyribonucleotides have to be derived from that nucleotide. Neither UMP nor UDP can be directly converted to CMP or CDP, respectively. The only uridine-based nucleotide that can be converted to a cytidine-based nucleotide is the triphosphate form UTP. Thus the conversion of uridine-based nucleotides to cytidine-based nucleotides involves the phosphorylation of the de novo-synthesized UMP to UTP and its conversion to CTP (see UTP and CTP de novo biosynthesis). Since the mono- and diphosphate forms are essential for protein and lipid glycosylation reactions (for example, in compounds such as CDP-glycerol and CMP-3-deoxy-β-D-manno-octulosonate), nucleotide triphosphates need to be dephosphorylated to the mono- and diphosphate forms. There are many enzymes that catalyze phosphorylation, dephosphorylation, and amination of pyrimidine nucleotides, and these enzymes are often restricted to specific taxonomic groups. Thus, several pathway variants exist in MetaCyc to describe these transformations. About This Pathway This pathway is predicted to occur only in eukaryotes and thermophilic bacteria and archaea, since one of its key enzymes, EC 3.6.1.15, nucleoside-triphosphatase, is not present in mesophilic bacteria (note that in this pathway display, the reactions of this enzyme are actually labeled as [EC 3.6.1.5]). This enzyme removes the terminal phosphate group from nucleoside triphosphates, generating the corresponding diphophates. Even though the enzymes EC 6.3.4.2, CTP synthase (glutamine hydrolysing), CTP synthase, and EC 3.1.3.5, 5′-nucleotidase, 5′-nucleotidase, have not been studied in plants at this time, they are predicted to function in them [PMID 16669783].
